L-valine biosynthesis in Salipiger thiooxidans

Class: Amino-acid biosynthesis. Proteins placed by automatic annotation (unreviewed entries).

Sub-pathway: L-valine from pyruvate
Step 1 of 4: acetolactate synthase (EC 2.2.1.6). Genes: SAMN04488105_104188 (A0A1G7DF26), SAMN04488105_104189 (A0A1G7DFD6)
  2 pyruvate + H(+) = (2S)-2-acetolactate + CO2 [RHEA:25249]
Step 2 of 4: ketol-acid reductoisomerase (NADP(+)) (EC 1.1.1.86); ketol-acid reductoisomerase [NAD(P)(+)] (EC 1.1.1.383). Genes: ilvC (SAMN04488105_101206, A0A1G7AJK1)
  (2R)-2,3-dihydroxy-3-methylbutanoate + NADP(+) = (2S)-2-acetolactate + NADPH + H(+) [RHEA:22068]
  (2R,3R)-2,3-dihydroxy-3-methylpentanoate + NADP(+) = (S)-2-ethyl-2-hydroxy-3-oxobutanoate + NADPH + H(+) [RHEA:13493]
Step 3 of 4: dihydroxy-acid dehydratase (EC 4.2.1.9). Genes: ilvD (SAMN04488105_12231, A0A1G7L819)
  (2R)-2,3-dihydroxy-3-methylbutanoate = 3-methyl-2-oxobutanoate + H2O [RHEA:24809]
  (2R,3R)-2,3-dihydroxy-3-methylpentanoate = (S)-3-methyl-2-oxopentanoate + H2O [RHEA:27694]
Step 4 of 4: branched-chain-amino-acid transaminase (EC 2.6.1.42). Genes: ilvE (SAMN04488105_106129, A0A1G7EXU5)
  L-isoleucine + 2-oxoglutarate = (S)-3-methyl-2-oxopentanoate + L-glutamate [RHEA:24801]
  L-leucine + 2-oxoglutarate = 4-methyl-2-oxopentanoate + L-glutamate [RHEA:18321]
  L-valine + 2-oxoglutarate = 3-methyl-2-oxobutanoate + L-glutamate [RHEA:24813]
